Organism: Manihot esculenta
Source: MapMan bin assignment (MapMan store resource 540)

Genes assigned to this bin (6):
- LOC110601636 (monosaccharide-sensing protein 2)
- LOC110606582 (monosaccharide-sensing protein 2)
- LOC110608715 (monosaccharide-sensing protein 2)
- LOC110609962 (monosaccharide-sensing protein 2)
- LOC110612330 (monosaccharide-sensing protein 2)
- LOC110615899 (monosaccharide-sensing protein 2)

MapMan bin: Solute transport > carrier-mediated transport > MFS superfamily > SP family > monosaccharide transporter (AZT)
Identifier: 24.2.2.1.4
Parent bin: Solute transport > carrier-mediated transport > MFS superfamily > SP family
